KBase model GCF_000172995.2: genome-scale metabolic model of Halogeometricum borinquense DSM 11551

The model has 966 reactions, 960 metabolites and 648 genes. Metabolites by compartment: cytosol 895, extracellular space 65.
The model file names no subsystems; reactions are grouped by the subsystem or pathway that their identifiers have in BiGG, VMH, KEGG or MetaCyc, so a group may be only a fragment of its pathway.

Subsystems (reactions, genes):
- Reactions with no subsystem: 183, 103
- Exchange and demand reactions: 66, 0
- Pyrimidine metabolism: 44, 36
- Purine metabolism: 41, 31
- Transport: 39, 51
- Porphyrin and chlorophyll metabolism: 35, 22
- Glycerophospholipid metabolism: 35, 7
- Transport, Inner Membrane: 22, 46
- Fatty acid biosynthesis: 21, 19
- Phenylalanine, tyrosine and tryptophan biosynthesis: 19, 16
- Valine, leucine and isoleucine degradation: 18, 21
- Fatty acid elongation: 18, 14
- Glycine, serine and threonine metabolism: 18, 28
- Lipopolysaccharide biosynthesis: 18, 0
- Glycolysis / Gluconeogenesis: 16, 28
- Arginine and proline metabolism: 16, 20
- Histidine metabolism: 15, 19
- Pentose phosphate pathway: 15, 13
- Ubiquinone and other terpenoid-quinone biosynthesis: 14, 10
- Alanine, aspartate and glutamate metabolism: 14, 19
- Cysteine and methionine metabolism: 12, 17
- Folate biosynthesis: 11, 7
- Pantothenate and CoA biosynthesis: 11, 12
- Nicotinate and nicotinamide metabolism: 11, 10
- Oxidative Phosphorylation: 10, 17
- Terpenoid backbone biosynthesis: 10, 6
- Lipopolysaccharide Biosynthesis / Recycling: 10, 0
- Riboflavin metabolism: 9, 4
- Citrate cycle (TCA cycle): 8, 9
- Valine, leucine and isoleucine biosynthesis: 8, 7
- Amino sugar and nucleotide sugar metabolism: 8, 12
- Lysine biosynthesis: 7, 3
- Glyoxylate and dicarboxylate metabolism: 7, 15
- Pyruvate metabolism: 7, 13
- Cofactor and Prosthetic Group Biosynthesis: 6, 3
- Thiamine metabolism: 6, 5
- Inorganic Ion Transport and Metabolism: 6, 13
- One carbon pool by folate: 6, 4
- Streptomycin biosynthesis: 5, 9
- Vitamin B6 metabolism: 5, 7
- Starch and sucrose metabolism: 5, 2
- Nitrogen metabolism: 5, 5
- Fatty Acid Degradation: 5, 19
- Propanoate metabolism: 5, 5
- Peptidoglycan biosynthesis: 5, 3
- Alternate Carbon Metabolism: 4, 5
- Glycerolipid metabolism: 4, 13
- Methane metabolism: 4, 4
- beta-Alanine metabolism: 4, 10
- Carotenoid biosynthesis: 3, 1
- Phenylalanine metabolism: 3, 6
- Tryptophan metabolism: 3, 3
- Inositol phosphate metabolism: 3, 2
- Synthesis and degradation of ketone bodies: 3, 5
- L-lysine biosynthesis V: 3, 3
- Biotin metabolism: 3, 3
- Fructose and mannose metabolism: 3, 4
- Transport, extracellular: 3, 2
- D-Glutamine and D-glutamate metabolism: 3, 0
- Cysteine Metabolism: 2, 3
- glycerol-3-phosphate to cytochrome bo oxidase electron transfer: 2, 2
- Tyrosine metabolism: 2, 1
- Carbon fixation in photosynthetic organisms: 2, 1
- Aminobenzoate degradation: 2, 2
- superpathway of chorismate metabolism: 2, 1
- Lysine degradation: 2, 5
- Citric Acid Cycle: 2, 3
- Glutathione metabolism: 2, 3
- adenosylcobalamin biosynthesis II (aerobic): 2, 1
- aerobic respiration I (cytochrome c): 2, 5
- long-chain fatty acid activation: 2, 5
- Valine, leucine, and isoleucine metabolism: 2, 4
- Lipid A-core biosynthesis (E. coli K-12): 2, 0
- Biosynthesis of siderophore group nonribosomal peptides: 1, 1
- Benzoate degradation: 1, 2
- (aminomethyl)phosphonate degradation: 1, 1
- Methionine Metabolism: 1, 1
- Transport, Vacuolar: 1, 0
- Purine and Pyrimidine Biosynthesis: 1, 1
- Cyanoamino acid metabolism: 1, 1
- Peptidoglycan Metabolism: 1, 3
- Pentose and glucuronate interconversions: 1, 1
- Lipoic acid metabolism: 1, 2
- Sulfur metabolism: 1, 1
- superoxide radicals degradation: 1, 1
- choline-O-sulfate degradation: 1, 5
- Galactose metabolism: 1, 8
- Oxidoreduction of electron transfer metabolites: 1, 13
- rubber biosynthesis: 1, 1
- Alanine and Aspartate Metabolism: 1, 1
- Lipids: 1, 5
- heterolactic fermentation: 1, 1
- Butanoate metabolism: 1, 5
- acetoin degradation: 1, 3
- enterobacterial common antigen biosynthesis: 1, 2
- pyruvate fermentation to hexanol (engineered): 1, 5
- Central Metabolism: 1, 4
- Carbon fixation pathways in prokaryotes: 1, 3
- Channel-type facilitator: 1, 9
- Styrene degradation: 1, 1
- Nucleotide Metabolism: 1, 1
- superpathway of histidine, purine, and pyrimidine biosynthesis: 1, 1
- Fatty acid activation: 1, 5
- Threonine and Lysine Metabolism: 1, 0
- D-Alanine metabolism: 1, 0
- Fatty acid synthesis: 1, 0
- superpathway of (Kdo)2-lipid A biosynthesis: 1, 0
- Toluene degradation: 1, 0
- L-lysine biosynthesis I: 1, 0
- Teichoic acid biosynthesis: 1, 0

Biomass reaction GramNegativeBiomass auto biomass: 35.5403 H2O + 40.1102 ATP + 0.00309647 NAD + 0.00309647 NADP + 0.00309647 CoA + 0.00309647 FAD + 0.00309647 Pyridoxal phosphate + 0.00309647 S-Adenosyl-L-methionine + 0.219088 L-Glutamate + 0.00309647 Heme + 0.00309647 Mn2+ + 0.50987 Glycine + 0.00309647 Zn2+ + 0.427934 L-Alanine + 0.135407 GTP + 0.285438 L-Lysine + 0.200831 L-Aspartate + 0.00309647 GSH + 0.00309647 Sulfate + 0.246697 L-Arginine + 0.0841036 CTP + 0.219088 L-Glutamine + 0.179456 L-Serine + 0.00309647 TPP + 0.00309647 Cu2+ + 0.127801 L-Methionine + 0.0908319 UTP + 0.00309647 Ca2+ + 0.0472019 L-Tryptophan + 0.154519 L-Phenylalanine + 0.120677 L-Tyrosine + 0.0761465 L-Cysteine + 0.00309647 Tetrahydrofolate + 0.00309647 Cl- + 0.375389 L-Leucine + 0.0128473 dATP + 0.00309647 Putrescine + 0.0792636 L-Histidine + 0.184355 L-Proline + 0.200831 L-Asparagine + 0.00309647 Co2+ + 0.352233 L-Valine + 0.211073 L-Threonine + 0.00309647 Calomide + 0.00309647 10-Formyltetrahydrofolate + 0.00309647 K+ + 0.00309647 Riboflavin + 0.0191908 dGTP + 0.00309647 Mg + 0.00309647 Spermidine + 0.241799 L-Isoleucine + 0.00309647 5-Methyltetrahydrofolate + 0.0191908 dCTP + 0.0128473 TTP + 0.00309647 Siroheme + 0.0250106 Bactoprenyl diphosphate + 0.00309647 Fe2+ + 0.00309647 fe3 + 0.00309647 ACP + 0.00309647 2-Demethylmenaquinone 8 + 0.0250106 core oligosaccharide lipid A + 0.00309647 Menaquinone 8 + 0.010648 phosphatidylethanolamine dioctadecanoyl + 0.010648 Phosphatidylglycerol dioctadecanoyl + 0.00309647 Ubiquinone-8 + 0.0250106 Peptidoglycan polymer (n subunits) + 0.010648 Diisoheptadecanoylphosphatidylethanolamine + 0.010648 Dianteisoheptadecanoylphosphatidylethanolamine + 0.010648 Diisoheptadecanoylphosphatidylglycerol + 0.010648 Dianteisoheptadecanoylphosphatidylglycerol + 0.010648 Stearoylcardiolipin (B. subtilis) + 0.010648 Isoheptadecanoylcardiolipin (B. subtilis) + 0.010648 Anteisoheptadecanoylcardiolipin (B. subtilis) + Protein biosynthesis + DNA replication + RNA transcription => 40 ADP + 39.9969 Phosphate + 0.484594 PPi + 40 H+ + 0.00309647 Dimethylbenzimidazole + 0.00309647 Cobinamide + Biomass + 0.00309647 apo-ACP + 0.0250106 Peptidoglycan polymer (n-1 subunits)